Organism: Acetoanaerobium sticklandii DSM 519. Proteins placed by automatic annotation (unreviewed entries).

Sub-pathway: FAD from FMN
Step 1 of 1: FAD synthase (EC 2.7.7.2); riboflavin kinase (EC 2.7.1.26). Genes: CLOST_1686 (E3PSF2)
  FMN + ATP + H(+) = FAD + diphosphate [RHEA:17237]
  riboflavin + ATP = FMN + ADP + H(+) [RHEA:14357]

Pathway: FAD biosynthesis (cofactor biosynthesis) in Acetoanaerobium sticklandii DSM 519.
